Organism: Streptomyces alboflavus. Proteins placed by automatic annotation (unreviewed entries).

Other members. Genes: pafA (SMD44_01695, A0A1Z1W7A3)

Pathway: protein pupylation (protein modification) in Streptomyces alboflavus.
